Pathway: mTOR signaling pathway - Oncorhynchus masou masou (cherry salmon)
KEGG pathway omm04150
Organism: Oncorhynchus masou masou (cherry salmon) (Eukaryotes > Animals > Fishes > other Teleostei)
Genes are placed on KEGG's reference pathway by orthology. The organism may not use every step.
Class: Environmental Information Processing > Signal transduction

The mammalian (mechanistic) target of rapamycin (mTOR) is a highly conserved serine/threonine protein kinase, which exists in two complexes termed mTOR complex 1 (mTORC1) and 2 (mTORC2). mTORC1 contains mTOR, Raptor, PRAS40, Deptor, mLST8, Tel2 and Tti1. mTORC1 is activated by the presence of growth factors, amino acids, energy status, stress and oxygen levels to regulate several biological processes, including lipid metabolism, autophagy, protein synthesis and ribosome biogenesis. On the other hand, mTORC2, which consists of mTOR, mSin1, Rictor, Protor, Deptor, mLST8, Tel2 and Tti1, responds to growth factors and controls cytoskeletal organization, metabolism and survival.

## Interactions and regulation (reference wiring, genes placed by orthology)
L-Leucine inhibits sesn2.
sesn2 inhibits seh1l group (seh1l, wdr24, sec13, 135523984 [WDR24], 135537973 [WDR59]).
seh1l group inhibits depdc5/nprl2.
depdc5/nprl2 inhibits rraga.
rraga binds 135549716 [RRAGC_D].
135504463 [SLC7A5]/135528564 [SLC7A5] binds 135550428 [SLC3A2].
AMP activates prkaa2 group (prkaa2, 135512974 [PRKAA], 135518157 [PRKAA], 135544566 [PRKAA]).
prkaa2 group activates the complex of tsc1a group (tsc1a, 135517927 [TSC1], 135544411 [TSC1], 135537956 [TSC2], 135537959 [TSC2]) + tbc1d7 by phosphorylation.
prkaa2 group inhibits mtor by phosphorylation.
The complex of tsc1a group + tbc1d7 inhibits 135518538 [RHEB] group (135518538 [RHEB], 135522890 [RHEB], 135529964 [RHEB], 135529967 [RHEB], 135536374 [RHEB], 135539979 [RHEB], 135541934 [RHEB], 135558085 [RHEB]).
135518538 [RHEB] group activates mtor.
mtor binds mlst8, telo2, 135538943 [RAPTOR] and tti1.
mtor activates clip1a group (clip1a, clip1b, 135541880 [CLIP1], 135548244 [CLIP1]), 135549743 [GRB10], 135508383 [LPIN] group (135508383 [LPIN], 135517471 [LPIN], 135522569 [LPIN], 135526034 [LPIN], 135539620 [LPIN], 135541438 [LPIN]) and 135506733 [RPS6KB] group (135506733 [RPS6KB], 135507797 [RPS6KB], 135546503 [RPS6KB], 135548587 [RPS6KB], 135550691 [RPS6KB], 135552987 [RPS6KB]) by phosphorylation.
mtor inhibits ulk1a group (ulk1a, ulk1b, 135544691 [ULK1], 135546555 [ULK2], 135553042 [ULK2]) and 135514046 [EIF4EBP1]/135542104 [EIF4EBP1]/135544509 [EIF4EBP1] by phosphorylation.
telo2 binds tti1.
135514046 [EIF4EBP1]/135542104 [EIF4EBP1]/135544509 [EIF4EBP1] inhibits eif4e2rs1 group (eif4e2rs1, eif4ea, eif4e1b, eif4e2, 135508099 [EIF4E], 135511182 [EIF4E], 135512197 [EIF4E], 135525760 [EIF4E]).
The complex of 135510497 [STK11]/135512754 [STK11]/135558914 [STK11] + stradb/135539142 [STRADA] activates prkaa2 group by phosphorylation.
slc38a9 activates lamtor3 group (lamtor3, lamtor4, 135515441 [LAMTOR4], 135503906 [LAMTOR5]).
lamtor3 group activates the complex of rraga + 135549716 [RRAGC_D].
The complex of rraga + 135549716 [RRAGC_D] activates mtor.
atp6v1ab group (atp6v1ab, atp6v1g1, 135517221 [ATPeV1A], 135544189 [ATPeV1A], 135550327 [ATPeV1A], 135522097 [ATPeV1C], 135509143 [ATPeV1E], 135518079 [ATPeV1G]) activates lamtor3 group.
flcn/135521853 [FLCN] activates the complex of rraga + 135549716 [RRAGC_D].
135548300 [SKP2] inhibits rraga by ubiquitination.
135508052 [RNF152] group (135508052 [RNF152], 135518572 [RNF152], 135522615 [RNF152], 135558719 [RNF152]) inhibits rraga by ubiquitination.
wnt1 group (wnt1, wnt3a, wnt4, wnt5a, wnt7ba, wnt7aa, wnt9a, wnt10b, wnt11f2, 135504032 [WNT1], 135509051 [WNT2], 135524123 [WNT2], 135540316 [WNT2], 135542257 [WNT2], 135505032 [WNT3], 135525208 [WNT3], 135558198 [WNT3], 135521315 [WNT4], 135521922 [WNT4], 135540055 [WNT4], 135534502 [WNT5], 135519698 [WNT6], 135547147 [WNT6], 135504670 [WNT7], 135509530 [WNT7], 135515338 [WNT7], 135527973 [WNT7], 135556566 [WNT7], 135510052 [WNT8], 135511612 [WNT8], 135527118 [WNT8], 135527119 [WNT8], 135554067 [WNT9], 135555691 [WNT9], 135558846 [WNT9], 135504025 [WNT10], 135519697 [WNT10], 135547148 [WNT10], 135548567 [WNT11], 135549176 [WNT11], 135550673 [WNT11], 135514544 [WNT16], 135515322 [WNT16]) activates the complex of 135522065 [FZD1_7] group (135522065 [FZD1_7], 135553144 [FZD4], 135519357 [FZD5_8], 135547630 [FZD5_8], 135546273 [FZD9_10], 135548703 [FZD9_10], 135550791 [FZD9_10]) + lrp5/135509499 [LRP5_6].
tnfa/135521250 [TNF]/135549026 [TNF] activates 135520591 [TNFRSF1A]/135521919 [TNFRSF1A].
135520591 [TNFRSF1A]/135521919 [TNFRSF1A] activates ikbkb.
ikbkb inhibits the complex of tsc1a group + tbc1d7 by phosphorylation.
135522065 [FZD1_7] group binds lrp5/135509499 [LRP5_6].
135519105 [GSK3B] group (135519105 [GSK3B], 135542489 [GSK3B], 135543586 [GSK3B], 135547419 [GSK3B]) activates the complex of tsc1a group + tbc1d7 by phosphorylation.
ddit4/135511159 [DDIT4] activates the complex of tsc1a group + tbc1d7.
deptor/si:dkeyp-97e7.9/135542138 [DEPTOR] inhibits mtor.
ptenb group (ptenb, 135511031 [PTEN], 135512324 [PTEN], 135523837 [PTEN]) inhibits Phosphatidylinositol-3,4,5-trisphosphate by phosphorylation.
Phosphatidylinositol-3,4,5-trisphosphate activates pdpk1b/135523981 [PDPK1]/135555655 [PDPK1].
pdpk1b/135523981 [PDPK1]/135555655 [PDPK1] activates akt3a group (akt3a, akt2, 135505894 [AKT], 135508265 [AKT], 135522408 [AKT], 135525926 [AKT], 135539368 [AKT], 135544085 [AKT], 135546631 [AKT], 135550226 [AKT], 135557668 [AKT]) by phosphorylation.
akt3a group activates 135504732 [IKBKA]/135504995 [IKBKA]/135524022 [IKBKA].
akt3a group inhibits 135554416 [AKT1S1]/135555351 [AKT1S1] and the complex of tsc1a group + tbc1d7 by phosphorylation.
135554416 [AKT1S1]/135555351 [AKT1S1] inhibits 135538943 [RAPTOR] and mtor.
135504732 [IKBKA]/135504995 [IKBKA]/135524022 [IKBKA] activates mtor by phosphorylation.
mtor activates rhoab group (rhoab, 135504011 [RHOA], 135504355 [RHOA], 135528079 [RHOA], 135528124 [RHOA], 135539687 [RHOA], 135541547 [RHOA], 135542263 [RHOA]), 135522487 [PRKCA] group (135522487 [PRKCA], 135539360 [PRKCA], 135554645 [PRKCA], 135529014 [PRKCB], 135537430 [PRKCB], 135520640 [PRKCG], 135521867 [PRKCG]) and sgk1 group (sgk1, 135506277 [SGK1], 135520776 [SGK1], 135549737 [SGK1], 135551717 [SGK1]) by phosphorylation.
135514959 [IGF1] group (135514959 [IGF1], 135515840 [IGF1], 135533687 [IGF1], 135538945 [INS], 135545562 [INS], 135547988 [INS]) activates igf1ra group (igf1ra, insrb, 135524404 [IGF1R], 135554301 [IGF1R], 135509425 [INSR], 135556127 [INSR], 135558906 [INSR]).
igf1ra group activates 135523903 [GRB2] and irs1 group (irs1, 135510590 [IRS1], si:ch73-335l21.1, 135548520 [IRS1], 135550625 [IRS1]).
135523903 [GRB2] activates 135520912 [SOS]/135525487 [SOS]/135539450 [SOS].
135520912 [SOS]/135525487 [SOS]/135539450 [SOS] activates kras group (kras, 135509252 [HRAS], 135524285 [HRAS], 135524248 [KRAS], 135532818 [KRAS], 135532908 [KRAS], 135533006 [KRAS]).
kras group activates raf1a group (raf1a, 135515549 [BRAF], 135534153 [BRAF], 135527979 [RAF1]).
raf1a group activates map2k1 group (map2k1, map2k2b, 135512782 [MAP2K2], 135556525 [MAP2K2]) by phosphorylation.
map2k1 group activates 135507112 [ERK]/135555983 [ERK]/135556099 [ERK] by phosphorylation.
135507112 [ERK]/135555983 [ERK]/135556099 [ERK] activates rps6kal group (rps6kal, 135508452 [RPS6KA], 135512128 [RPS6KA], 135517194 [RPS6KA], 135522790 [RPS6KA], 135523449 [RPS6KA], 135526092 [RPS6KA], 135544197 [RPS6KA], 135550337 [RPS6KA]) by phosphorylation.
135507112 [ERK]/135555983 [ERK]/135556099 [ERK] inhibits the complex of tsc1a group + tbc1d7 by phosphorylation.
rps6kal group inhibits the complex of tsc1a group + tbc1d7 by phosphorylation.
irs1 group activates pik3cd group (pik3cd, pik3ca, pik3r1, zgc:158659, 135517190 [PIK3CA_B_D], 135546622 [PIK3CA_B_D], 135553111 [PIK3CA_B_D], 135558441 [PIK3CA_B_D], 135511699 [PIK3R1_2_3], 135511959 [PIK3R1_2_3], 135513189 [PIK3R1_2_3], 135516146 [PIK3R1_2_3], 135524650 [PIK3R1_2_3], 135544655 [PIK3R1_2_3], 135546237 [PIK3R1_2_3], 135556158 [PIK3R1_2_3], 135558527 [PIK3R1_2_3], 135558893 [PIK3R1_2_3]) by phosphorylation.
pik3cd group activates Phosphatidylinositol-3,4,5-trisphosphate.
pik3cd group activates mtor by phosphorylation.
135549743 [GRB10] inhibits igf1ra group.
135506733 [RPS6KB] group inhibits irs1 group by phosphorylation.

## Genes
135509051: protein Wnt-2 [K00182]
135524123: protein Wnt-2-like [K00182]
135540316: protein Wnt-2b-A-like [K00182]
135542257: protein Wnt-2b-A-like isoform X1 [K00182]
135505032: proto-oncogene Wnt-3-like [K00312]
wnt3a (135507862): (RefSeq) protein Wnt-3a [K00312]
135525208: proto-oncogene Wnt-3 [K00312]
135558198: protein Wnt-3a [K00312]
135521315: protein Wnt-4-like [K00408]
135521922: protein Wnt-4-like [K00408]
135540055: protein Wnt-4a [K00408]
wnt4 (135542002): (RefSeq) protein Wnt-4a [K00408]
wnt5a (135527849): (RefSeq) protein Wnt-5a [K00444]
135534502: LOW QUALITY PROTEIN: protein Wnt-5b-like [K00444]
135519698: protein Wnt-6-like [K00445]
135547147: protein Wnt-6-like [K00445]
135504670: protein Wnt-7a-like [K00572]
135509530: protein Wnt-7b-like isoform X1 [K00572]
wnt7ba (135514527): (RefSeq) protein Wnt-7b [K00572]
135515338: protein Wnt-7b-like [K00572]
135527973: protein Wnt-7a [K00572]
wnt7aa (135541264): (RefSeq) wingless-type MMTV integration site family, member 7Aa [K00572]
135556566: protein Wnt-7b isoform X1 [K00572]
135510052: protein Wnt-8b-like [K00714]
135511612: LOW QUALITY PROTEIN: protein Wnt-8b-like [K00714]
135527118: protein Wnt-8-like [K00714]
135527119: protein Wnt-8a-like [K00714]
pik3cd (135504359): phosphatidylinositol 4,5-bisphosphate 3-kinase catalytic subunit delta isoform isoform X1 [K00922; EC 2.7.1.153]
pik3ca (135512926): phosphatidylinositol 4,5-bisphosphate 3-kinase catalytic subunit alpha isoform [K00922; EC 2.7.1.153]
zgc:158659 (135516529): phosphatidylinositol 4,5-bisphosphate 3-kinase catalytic subunit alpha isoform [K00922; EC 2.7.1.153]
135517190: phosphatidylinositol 4,5-bisphosphate 3-kinase catalytic subunit alpha isoform-like [K00922; EC 2.7.1.153]
135546622: phosphatidylinositol 4,5-bisphosphate 3-kinase catalytic subunit beta isoform-like [K00922; EC 2.7.1.153]
135553111: phosphatidylinositol 4,5-bisphosphate 3-kinase catalytic subunit beta isoform-like [K00922; EC 2.7.1.153]
135558441: phosphatidylinositol 4,5-bisphosphate 3-kinase catalytic subunit alpha isoform-like [K00922; EC 2.7.1.153]
wnt9a (135512396): (RefSeq) protein Wnt-9a [K01064]
135554067: protein Wnt-9b-like [K01064]
135555691: protein Wnt-9b-like [K01064]
135558846: protein Wnt-9a-like [K01064]
ptenb (135505137): (RefSeq) phosphatidylinositol 3,4,5-trisphosphate 3-phosphatase and dual-specificity protein phosphatase PTEN isoform X1 [K01110; EC 3.1.3.16, 3.1.3.48, 3.1.3.67]
135511031: phosphatidylinositol 3,4,5-trisphosphate 3-phosphatase and dual-specificity protein phosphatase PTEN-like isoform X1 [K01110; EC 3.1.3.16, 3.1.3.48, 3.1.3.67]
135512324: phosphatidylinositol 3,4,5-trisphosphate 3-phosphatase and dual-specificity protein phosphatase PTEN-like isoform X1 [K01110; EC 3.1.3.16, 3.1.3.48, 3.1.3.67]
135523837: phosphatidylinositol 3,4,5-trisphosphate 3-phosphatase and dual-specificity protein phosphatase PTEN isoform X1 [K01110; EC 3.1.3.16, 3.1.3.48, 3.1.3.67]
135504025: protein Wnt-10b-like isoform X1 [K01357]
135519697: protein Wnt-10a-like [K01357]
wnt10b (135528478): (RefSeq) protein Wnt-10b [K01357]
135547148: protein Wnt-10a isoform X1 [K01357]
wnt11f2 (135547842): (RefSeq) protein Wnt-11 [K01384]
135548567: protein Wnt-11-like [K01384]
135549176: protein Wnt-11-like [K01384]
135550673: protein Wnt-11-like [K01384]
135514544: protein Wnt-16-like [K01558]
135515322: protein Wnt-16-like [K01558]
135517221: V-type proton ATPase catalytic subunit A-like [K02145; EC 7.1.2.2]
atp6v1ab (135522808): (RefSeq) V-type proton ATPase catalytic subunit A [K02145; EC 7.1.2.2]
135544189: V-type proton ATPase catalytic subunit A-like [K02145; EC 7.1.2.2]
135550327: V-type proton ATPase catalytic subunit A-like [K02145; EC 7.1.2.2]
135522097: V-type proton ATPase subunit C 1-A [K02148]
135509143: V-type proton ATPase subunit E 1-like [K02150]
135518079: V-type H+-transporting ATPase subunit G [K02152]
atp6v1g1 (135544644): V-type H+-transporting ATPase subunit G [K02152]
135553144: frizzled-4-like [K02354]
135519357: frizzled-5-like [K02375]
135547630: frizzled-5-like [K02375]
135522065: frizzled-1-like [K02432]
135511699: phosphoinositide-3-kinase regulatory subunit alpha/beta/delta [K02649]
135511959: phosphoinositide-3-kinase regulatory subunit alpha/beta/delta [K02649]
135513189: phosphoinositide-3-kinase regulatory subunit alpha/beta/delta [K02649]
135516146: phosphoinositide-3-kinase regulatory subunit alpha/beta/delta [K02649]
pik3r1 (135518066): phosphatidylinositol 3-kinase regulatory subunit alpha isoform X1 [K02649]
135524650: phosphoinositide-3-kinase regulatory subunit alpha/beta/delta [K02649]
135544655: phosphoinositide-3-kinase regulatory subunit alpha/beta/delta [K02649]
135546237: phosphoinositide-3-kinase regulatory subunit alpha/beta/delta [K02649]
135556158: phosphoinositide-3-kinase regulatory subunit alpha/beta/delta [K02649]
135558527: phosphoinositide-3-kinase regulatory subunit alpha/beta/delta [K02649]
135558893: phosphoinositide-3-kinase regulatory subunit alpha/beta/delta [K02649]
135522487: protein kinase C alpha type-like [K02677; EC 2.7.11.13]
135539360: protein kinase C alpha type [K02677; EC 2.7.11.13]
135554645: protein kinase C alpha type-like [K02677; EC 2.7.11.13]
135509252: GTPase HRas [K02833]
135524285: GTPase HRas [K02833]
135546273: frizzled-9-like [K02842]
135548703: frizzled-9-like [K02842]
135550791: frizzled-9 [K02842]
135509499: low density lipoprotein receptor-related protein 5/6 [K03068]
lrp5 (135524533): low density lipoprotein receptor-related protein 5/6 [K03068]
135519105: glycogen synthase kinase-3 beta isoform X1 [K03083; EC 2.7.11.26]
135542489: glycogen synthase kinase-3 beta-like isoform X1 [K03083; EC 2.7.11.26]
135543586: glycogen synthase kinase-3 beta-like isoform X1 [K03083; EC 2.7.11.26]
135547419: glycogen synthase kinase-3 beta-like isoform X1 [K03083; EC 2.7.11.26]
135520912: son of sevenless homolog 1-like isoform X1 [K03099]
135525487: son of sevenless homolog 2-like [K03099]
135539450: son of sevenless homolog 1-like isoform X1 [K03099]
135521250: tumor necrosis factor-like [K03156]
135549026: tumor necrosis factor-like [K03156]
tnfa (135551344): tumor necrosis factor a (TNF superfamily, member 2) [K03156]
135520591: tumor necrosis factor receptor superfamily member 1A [K03158]
135521919: tumor necrosis factor receptor superfamily member 1A [K03158]
135504032: protein Wnt-1-like [K03209]
wnt1 (135528480): (RefSeq) protein Wnt-1 isoform X1 [K03209]
135508099: translation initiation factor 4E [K03259]
135511182: translation initiation factor 4E [K03259]
135512197: translation initiation factor 4E [K03259]
eif4e2rs1 (135516538): translation initiation factor 4E [K03259]
135525760: translation initiation factor 4E [K03259]
eif4ea (135526488): translation initiation factor 4E [K03259]
eif4e1b (135544183): translation initiation factor 4E [K03259]
eif4e2 (135559056): translation initiation factor 4E [K03259]
135548300: F-box and leucine-rich repeat protein 1 (S-phase kinase-associated protein 2) [K03875]
135523903: growth factor receptor-bound protein 2-like [K04364]
135515549: serine/threonine-protein kinase B-raf-like isoform X1 [K04365; EC 2.7.11.1]
135534153: serine/threonine-protein kinase B-raf [K04365; EC 2.7.11.1]
raf1a (135504659): raf-1 proto-oncogene, serine/threonine kinase a isoform X1 [K04366; EC 2.7.11.1]
135527979: RAF proto-oncogene serine/threonine-protein kinase-like isoform X1 [K04366; EC 2.7.11.1]
map2k1 (135556775): (RefSeq) dual specificity mitogen-activated protein kinase kinase 1 [K04368; EC 2.7.12.2]
map2k2b (135510605): (RefSeq) dual specificity mitogen-activated protein kinase kinase 2b [K04369; EC 2.7.12.2]
135512782: dual specificity mitogen-activated protein kinase kinase 2 [K04369; EC 2.7.12.2]
135556525: dual specificity mitogen-activated protein kinase kinase 2-like [K04369; EC 2.7.12.2]
lamtor3 (135525748): ragulator complex protein LAMTOR3 [K04370]
135507112: mitogen-activated protein kinase 1 [K04371; EC 2.7.11.24]
135555983: mitogen-activated protein kinase 1-like [K04371; EC 2.7.11.24]
135556099: mitogen-activated protein kinase 1-like [K04371; EC 2.7.11.24]
135508452: ribosomal protein S6 kinase 2 alpha-like isoform X1 [K04373; EC 2.7.11.1]
135512128: ribosomal protein S6 kinase alpha-2 isoform X1 [K04373; EC 2.7.11.1]
135517194: ribosomal protein S6 kinase alpha-3-like isoform X1 [K04373; EC 2.7.11.1]
135522790: ribosomal protein S6 kinase alpha-3-like isoform X1 [K04373; EC 2.7.11.1]
135523449: ribosomal protein S6 kinase alpha-2 isoform X1 [K04373; EC 2.7.11.1]
135526092: ribosomal protein S6 kinase alpha-1 isoform X1 [K04373; EC 2.7.11.1]
rps6kal (135526825): (RefSeq) ribosomal protein S6 kinase alpha-6 [K04373; EC 2.7.11.1]
135544197: ribosomal protein S6 kinase alpha-3-like isoform X1 [K04373; EC 2.7.11.1]
135550337: ribosomal protein S6 kinase alpha-3 isoform X1 [K04373; EC 2.7.11.1]
135505894: RAC-alpha serine/threonine-protein kinase isoform X1 [K04456; EC 2.7.11.1]
135508265: RAC-alpha serine/threonine-protein kinase [K04456; EC 2.7.11.1]
135522408: RAC-gamma serine/threonine-protein kinase-like [K04456; EC 2.7.11.1]
akt3a (135523536): RAC-gamma serine/threonine-protein kinase [K04456; EC 2.7.11.1]
135525926: RAC-alpha serine/threonine-protein kinase-like [K04456; EC 2.7.11.1]
135539368: RAC-gamma serine/threonine-protein kinase-like [K04456; EC 2.7.11.1]
135544085: RAC-beta serine/threonine-protein kinase-like [K04456; EC 2.7.11.1]
135546631: RAC-beta serine/threonine-protein kinase-like [K04456; EC 2.7.11.1]
135550226: RAC-beta serine/threonine-protein kinase-like isoform X1 [K04456; EC 2.7.11.1]
akt2 (135553129): RAC-beta serine/threonine-protein kinase isoform X1 [K04456; EC 2.7.11.1]
135557668: RAC-alpha serine/threonine-protein kinase-like isoform X1 [K04456; EC 2.7.11.1]
135504732: inhibitor of nuclear factor kappa-B kinase subunit alpha-like isoform X1 [K04467; EC 2.7.11.10]
135504995: inhibitor of nuclear factor kappa-B kinase subunit alpha-like [K04467; EC 2.7.11.10]
135524022: inhibitor of nuclear factor kappa-B kinase subunit alpha-like [K04467; EC 2.7.11.10]
135504011: Ras homolog gene family, member A [K04513]
135504355: Ras homolog gene family, member A [K04513]
rhoab (135504569): rho-related GTP-binding protein RhoA-B [K04513]
135528079: Ras homolog gene family, member A [K04513]
135528124: Ras homolog gene family, member A [K04513]
135539687: Ras homolog gene family, member A [K04513]
135541547: Ras homolog gene family, member A [K04513]
135542263: Ras homolog gene family, member A [K04513]
135538945: insulin-like [K04526]
135545562: insulin-like [K04526]
135547988: insulin [K04526]
135509425: insulin receptor-like [K04527; EC 2.7.10.1]
insrb (135513268): (RefSeq) insulin receptor b isoform X1 [K04527; EC 2.7.10.1]
135556127: insulin receptor-like isoform X1 [K04527; EC 2.7.10.1]
135558906: insulin receptor-like [K04527; EC 2.7.10.1]
135506733: ribosomal protein S6 kinase beta-2-like isoform X1 [K04688; EC 2.7.11.1]
135507797: ribosomal protein S6 kinase beta-2-like isoform X1 [K04688; EC 2.7.11.1]
135546503: ribosomal protein S6 kinase beta-1-like isoform X1 [K04688; EC 2.7.11.1]
135548587: ribosomal protein S6 kinase beta-1-like [K04688; EC 2.7.11.1]
135550691: ribosomal protein S6 kinase beta-1-like [K04688; EC 2.7.11.1]
135552987: ribosomal protein S6 kinase beta-1-like isoform X1 [K04688; EC 2.7.11.1]
igf1ra (135509368): (RefSeq) insulin-like growth factor 1a receptor [K05087; EC 2.7.10.1]
135524404: insulin-like growth factor 1 receptor [K05087; EC 2.7.10.1]
135554301: insulin-like growth factor 1 receptor [K05087; EC 2.7.10.1]
135514959: insulin-like growth factor I [K05459]
135515840: insulin-like growth factor I isoform X1 [K05459]
135533687: insulin-like growth factor I [K05459]
pdpk1b (135504929): (RefSeq) 3-phosphoinositide-dependent protein kinase 1 [K06276; EC 2.7.11.1]
135523981: 3-phosphoinositide-dependent protein kinase 1-like isoform X1 [K06276; EC 2.7.11.1]
135555655: 3-phosphoinositide-dependent protein kinase 1-like isoform X1 [K06276; EC 2.7.11.1]
135550428: amino acid transporter heavy chain SLC3A2-like [K06519]
135512974: 5'-AMP-activated protein kinase catalytic subunit alpha-2-like [K07198; EC 2.7.11.31]
135518157: LOW QUALITY PROTEIN: 5'-AMP-activated protein kinase catalytic subunit alpha-1-like [K07198; EC 2.7.11.31]
135544566: 5'-AMP-activated protein kinase catalytic subunit alpha-1-like [K07198; EC 2.7.11.31]
prkaa2 (135556345): (RefSeq) 5'-AMP-activated protein kinase catalytic subunit alpha-2 isoform X1 [K07198; EC 2.7.11.31]
mtor (135504502): serine/threonine-protein kinase mTOR isoform X1 [K07203; EC 2.7.11.1]
135538943: regulatory-associated protein of mTOR-like isoform X1 [K07204]
135514046: eukaryotic translation initiation factor 4E binding protein 1 [K07205]
135542104: eukaryotic translation initiation factor 4E binding protein 1 [K07205]
135544509: eukaryotic translation initiation factor 4E binding protein 1 [K07205]
135517927: tuberous sclerosis 1 [K07206]
135544411: tuberous sclerosis 1 [K07206]
tsc1a (135546035): TSC complex subunit 1a isoform X1 [K07206]
135537956: tuberous sclerosis 2 [K07207]
135537959: tuberous sclerosis 2 [K07207]
135518538: Ras homolog enriched in brain [K07208]
135522890: Ras homolog enriched in brain [K07208]
135529964: Ras homolog enriched in brain [K07208]
135529967: Ras homolog enriched in brain [K07208]
135536374: Ras homolog enriched in brain [K07208]
135539979: Ras homolog enriched in brain [K07208]
135541934: Ras homolog enriched in brain [K07208]
135558085: Ras homolog enriched in brain [K07208]
ikbkb (135513966): inhibitor of nuclear factor kappa-B kinase subunit beta isoform X1 [K07209; EC 2.7.11.10]
135510497: serine/threonine-protein kinase STK11-like [K07298; EC 2.7.11.1]
135512754: serine/threonine-protein kinase STK11-like [K07298; EC 2.7.11.1]
135558914: serine/threonine-protein kinase STK11-like isoform X1 [K07298; EC 2.7.11.1]
kras (135509201): GTPase KRas isoform X1 [K07827]
135524248: GTPase KRas [K07827]
135532818: GTPase KRas [K07827]
135532908: GTPase KRas [K07827]
135533006: GTPase KRas [K07827]
mlst8 (135523670): target of rapamycin complex subunit LST8 [K08266]
135546555: LOW QUALITY PROTEIN: serine/threonine-protein kinase ULK2-like [K08269; EC 2.7.11.1]
135553042: serine/threonine-protein kinase ULK2-like isoform X1 [K08269; EC 2.7.11.1]
135511159: DNA-damage-inducible transcript 4 [K08270]
ddit4 (135537838): DNA-damage-inducible transcript 4 [K08270]
135539142: STE20-related kinase adapter protein alpha-like [K08271]
flcn (135520649): folliculin [K09594]
135521853: folliculin [K09594]
clip1a (135514072): CAP-Gly domain-containing linker protein 1 [K10421]
clip1b (135517717): CAP-Gly domain-containing linker protein 1 [K10421]
135541880: CAP-Gly domain-containing linker protein 1 [K10421]
135548244: CAP-Gly domain-containing linker protein 1 [K10421]
telo2 (135523918): telomere length regulation protein TEL2 homolog [K11137]
135506277: serine/threonine-protein kinase Sgk1 isoform X1 [K13302; EC 2.7.11.1]
135520776: serine/threonine-protein kinase Sgk1-like isoform X1 [K13302; EC 2.7.11.1]
135549737: serine/threonine-protein kinase Sgk1-like isoform X1 [K13302; EC 2.7.11.1]
135551717: serine/threonine-protein kinase Sgk1-like [K13302; EC 2.7.11.1]
sgk1 (135558007): (RefSeq) serine/threonine-protein kinase Sgk1 [K13302; EC 2.7.11.1]
135504463: large neutral amino acids transporter small subunit 1-like [K13780]
135528564: large neutral amino acids transporter small subunit 1-like [K13780]
sec13 (135541333): protein transport protein SEC13 [K14004]
seh1l (135549452): nucleoporin SEH1 [K14299]
slc38a9 (135518357): solute carrier family 38 (sodium-coupled neutral amino acid transporter), member 9 [K14995]
135508052: E3 ubiquitin-protein ligase RNF152-like [K15705; EC 2.3.2.27]
135518572: E3 ubiquitin-protein ligase RNF152-like [K15705; EC 2.3.2.27]
135522615: E3 ubiquitin-protein ligase RNF152-like [K15705; EC 2.3.2.27]
135558719: E3 ubiquitin-protein ligase RNF152-like [K15705; EC 2.3.2.27]
135508383: phosphatidate phosphatase LPIN1-like [K15728; EC 3.1.3.4]
135517471: phosphatidate phosphatase LPIN2-like isoform X1 [K15728; EC 3.1.3.4]
135522569: phosphatidate phosphatase LPIN2-like isoform X1 [K15728; EC 3.1.3.4]
135526034: phosphatidate phosphatase LPIN1-like isoform X1 [K15728; EC 3.1.3.4]
135539620: LOW QUALITY PROTEIN: phosphatidate phosphatase LPIN2-like [K15728; EC 3.1.3.4]
135541438: phosphatidate phosphatase LPIN2-like isoform X1 [K15728; EC 3.1.3.4]
135510590: insulin receptor substrate 1 [K16172]
irs1 (135514642): insulin receptor substrate 1 [K16172]
si:ch73-335l21.1 (135516319): insulin receptor substrate 1 [K16172]
135548520: insulin receptor substrate 1 [K16172]
135550625: insulin receptor substrate 1 [K16172]
135554416: uncharacterized protein LOC135554416 [K16184]
135555351: uncharacterized protein LOC135555351 [K16184]
rraga (135548439): Ras-related GTP-binding protein A/B [K16185]
135549716: ras-related GTP-binding protein C-like [K16186]
135503906: ragulator complex protein LAMTOR5-like [K16344]
stradb (135543183): STE20-related kinase adapter protein beta [K17532]
135529014: protein kinase C beta type [K19662; EC 2.7.11.13]
135537430: LOW QUALITY PROTEIN: protein kinase C beta type-like [K19662; EC 2.7.11.13]
135520640: protein kinase C alpha type-like [K19663; EC 2.7.11.13]
135521867: LOW QUALITY PROTEIN: protein kinase C alpha type-like [K19663; EC 2.7.11.13]
135549743: growth factor receptor-bound protein 10-like isoform X1 [K20064]
sesn2 (135551976): sestrin 2 [K20394]
tbc1d7 (135556220): TBC1 domain family member 7 [K20396]
lamtor4 (135514740): ragulator complex protein LAMTOR4 [K20399]
135515441: ragulator complex protein LAMTOR4 [K20399]
deptor (135521032): DEP domain-containing mTOR-interacting protein [K20402]
si:dkeyp-97e7.9 (135529777): DEP domain-containing mTOR-interacting protein [K20402]
135542138: DEP domain-containing mTOR-interacting protein [K20402]
tti1 (135528194): (RefSeq) TELO2-interacting protein 1 homolog [K20403]
depdc5 (135517895): SEA/GATOR complex protein SEA1/DEPDC5 [K20404]
nprl2 (135540271): nitrogen permease regulator 2 [K20405]
wdr24 (135504916): SEA/GATOR complex protein SEA2/WDR24 [K20408]
135523984: SEA/GATOR complex protein SEA2/WDR24 [K20408]
135537973: SEA/GATOR complex protein SEA3/WDR59 [K20409]
mapkap1 (135518401): target of rapamycin complex 2 subunit MAPKAP1/AVO1 [K20410]
ulk1a (135514177): (RefSeq) serine/threonine-protein kinase ULK1a isoform X1 [K21357; EC 2.7.11.1]
ulk1b (135518041): (RefSeq) serine/threonine-protein kinase ULK1 [K21357; EC 2.7.11.1]
135544691: LOW QUALITY PROTEIN: serine/threonine-protein kinase ULK1-like [K21357; EC 2.7.11.1]
135548871: cytosolic arginine sensor for mTORC1 subunit 2 [K23081]
castor2 (135550896): cytosolic arginine sensor for mTORC1 subunit 2 [K23081]
